MapMan bin: Protein homeostasis > ubiquitin-proteasome system > ubiquitin-fold protein conjugation > ubiquitin conjugation (ubiquitylation) > ubiquitin-ligase E3 activities > RING-domain E3 ligase activities > RING-v-class E3 ligase
Species: Solanum lycopersicum
Database: MapMan bin assignment (PLAZA 5.0)
Identifier: 19.2.2.1.4.3.4
Parent bin: Protein homeostasis > ubiquitin-proteasome system > ubiquitin-fold protein conjugation > ubiquitin conjugation (ubiquitylation) > ubiquitin-ligase E3 activities > RING-domain E3 ligase activities

Genes assigned to this bin (15):
Solyc12g062710.1, LOC101265737, LOC101247951, Solyc03g116030.4, LOC101256764, Solyc01g079530.4, LOC101249383, LOC101260726, LOC101256453, LOC101249200, LOC101254808, LOC101264251, Solyc02g091230.4, LOC101251013, Solyc05g007660.2
